One subsystem of EMBL GEMs Clostridium citroniae WAL 17108, a genome-scale metabolic model of Clostridium citroniae WAL 17108: 114 reactions and 118 genes.
The model file names no subsystems; reactions are grouped by the subsystem or pathway that their identifiers have in BiGG, VMH, KEGG or MetaCyc, so a group may be only a fragment of its pathway.

1. 1,2 diacylglycerol transport via flipping (periplasm to cytoplasm, n-C14:1)
   1,2-Diacyl-sn-glycerol (ditetradec-7-enoyl, n-C14:1) [periplasm] -> 1,2-Diacyl-sn-glycerol (ditetradec-7-enoyl, n-C14:1) [cytosol]

2. 1,2 diacylglycerol transport via flipping (periplasm to cytoplasm, n-C16:0)
   1,2-Diacyl-sn-glycerol (dihexadecanoyl, n-C16:0) [periplasm] -> 1,2-Diacyl-sn-glycerol (dihexadecanoyl, n-C16:0) [cytosol]

3. 1,2 diacylglycerol transport via flipping (periplasm to cytoplasm, n-C18:0)
   1,2-Diacyl-sn-glycerol (dioctadecanoyl, n-C18:0) [periplasm] -> 1,2-Diacyl-sn-glycerol (dioctadecanoyl, n-C18:0) [cytosol]

4. 2-Acyl-sn-glycero-3-phosphoethanolamine (n-C12:0) transporter via facilitated diffusion (periplasm)
   2-Acyl-sn-glycero-3-phosphoethanolamine (n-C12:0) [periplasm] -> 2-Acyl-sn-glycero-3-phosphoethanolamine (n-C12:0) [cytosol]

5. 2-Acyl-sn-glycero-3-phosphoethanolamine (n-C14:0) transporter via facilitated diffusion (periplasm)
   2-Acyl-sn-glycero-3-phosphoethanolamine (n-C14:0) [periplasm] -> 2-Acyl-sn-glycero-3-phosphoethanolamine (n-C14:0) [cytosol]

6. 2-Acyl-sn-glycero-3-phosphoethanolamine (n-C14:1) transporter via facilitated diffusion (periplasm)
   2-Acyl-sn-glycero-3-phosphoethanolamine (n-C14:1) [periplasm] -> 2-Acyl-sn-glycero-3-phosphoethanolamine (n-C14:1) [cytosol]

7. 2-Acyl-sn-glycero-3-phosphoethanolamine (n-C16:0) transporter via facilitated diffusion (periplasm)
   2-Acyl-sn-glycero-3-phosphoethanolamine (n-C16:0) [periplasm] -> 2-Acyl-sn-glycero-3-phosphoethanolamine (n-C16:0) [cytosol]

8. 2-Acyl-sn-glycero-3-phosphoethanolamine (n-C16:1) transporter via facilitated diffusion (periplasm)
   2-Acyl-sn-glycero-3-phosphoethanolamine (n-C16:1) [periplasm] -> 2-Acyl-sn-glycero-3-phosphoethanolamine (n-C16:1) [cytosol]

9. 2-Acyl-sn-glycero-3-phosphoethanolamine (n-C18:0) transporter via facilitated diffusion (periplasm)
   2-Acyl-sn-glycero-3-phosphoethanolamine (n-C18:0) [periplasm] -> 2-Acyl-sn-glycero-3-phosphoethanolamine (n-C18:0) [cytosol]

10. 2-Acyl-sn-glycero-3-phosphoethanolamine (n-C18:1) transporter via facilitated diffusion (periplasm)
   2-Acyl-sn-glycero-3-phosphoethanolamine (n-C18:1) [periplasm] -> 2-Acyl-sn-glycero-3-phosphoethanolamine (n-C18:1) [cytosol]

11. 2-Acyl-sn-glycero-3-phosphoglycerol (n-C12:0) transporter via facilitated diffusion (periplasm)
   2-Acyl-sn-glycero-3-phosphoglycerol (n-C12:0) [periplasm] -> 2-Acyl-sn-glycero-3-phosphoglycerol (n-C12:0) [cytosol]

12. 2-Acyl-sn-glycero-3-phosphoglycerol (n-C14:0) transporter via facilitated diffusion (periplasm)
   2-Acyl-sn-glycero-3-phosphoglycerol (n-C14:0) [periplasm] -> 2-Acyl-sn-glycero-3-phosphoglycerol (n-C14:0) [cytosol]

13. 2-Acyl-sn-glycero-3-phosphoglycerol (n-C14:1) transporter via facilitated diffusion (periplasm)
   2-Acyl-sn-glycero-3-phosphoglycerol (n-C14:1) [periplasm] -> 2-Acyl-sn-glycero-3-phosphoglycerol (n-C14:1) [cytosol]

14. 2-Acyl-sn-glycero-3-phosphoglycerol (n-C16:0) transporter via facilitated diffusion (periplasm)
   2-Acyl-sn-glycero-3-phosphoglycerol (n-C16:0) [periplasm] -> 2-Acyl-sn-glycero-3-phosphoglycerol (n-C16:0) [cytosol]

15. 2-Acyl-sn-glycero-3-phosphoglycerol (n-C16:1) transporter via facilitated diffusion (periplasm)
   2-Acyl-sn-glycero-3-phosphoglycerol (n-C16:1) [periplasm] -> 2-Acyl-sn-glycero-3-phosphoglycerol (n-C16:1) [cytosol]

16. 2-Acyl-sn-glycero-3-phosphoglycerol (n-C18:0) transporter via facilitated diffusion (periplasm)
   2-Acyl-sn-glycero-3-phosphoglycerol (n-C18:0) [periplasm] -> 2-Acyl-sn-glycero-3-phosphoglycerol (n-C18:0) [cytosol]

17. 2-Acyl-sn-glycero-3-phosphoglycerol (n-C18:1) transporter via facilitated diffusion (periplasm)
   2-Acyl-sn-glycero-3-phosphoglycerol (n-C18:1) [periplasm] -> 2-Acyl-sn-glycero-3-phosphoglycerol (n-C18:1) [cytosol]

18. 3OXOADPt LPAREN pp RPAREN
   H+ [periplasm] + 3-Oxoadipate [periplasm] <-> H+ [cytosol] + 3-Oxoadipate [cytosol]

19. 4 hydroxyphenylacetate transport in via proton symport periplasm
   H+ [periplasm] + 4-Hydroxyphenylacetate [periplasm] -> H+ [cytosol] + 4-Hydroxyphenylacetate [cytosol]
   Genes: ABID13_RS14100

20. N-acetylmuramate transport via PEP:Pyr PTS (periplasm)
   Phosphoenolpyruvate [cytosol] + N-Acetylmuramate [periplasm] -> N-acetylmuramate 6-phosphate [cytosol] + Pyruvate [cytosol]

21. Adenine transport via proton symport (reversible) (periplasm)
   Adenine [periplasm] + H+ [periplasm] <-> Adenine [cytosol] + H+ [cytosol]
   Genes: WP_007860747.1 or WP_007863878.1

22. Adenosine transport in via proton symport (periplasm)
   Adenosine [periplasm] + H+ [periplasm] <-> Adenosine [cytosol] + H+ [cytosol]

23. L-alanine transport via ABC system (periplasm)
   ATP [cytosol] + H2O [cytosol] + L-Alanine [periplasm] -> ADP [cytosol] + L-Alanine [cytosol] + H+ [cytosol] + Phosphate [cytosol]
   Genes: (WP_007862663.1 and WP_007866556.1 and WP_007866557.1 and WP_007866558.1 and WP_007867312.1) or (WP_007862663.1 and WP_007866556.1 and WP_007866558.1 and WP_007867312.1 and ABID13_RS18355) or (ABID13_RS07620 and WP_007866556.1 and WP_007866558.1 and WP_007867312.1 and ABID13_RS18355)

24. D-alanyl-D-alanine (DalaDala) transport via ABC system (periplasm)
   ATP [cytosol] + H2O [cytosol] + D-Alanyl-D-alanine [periplasm] -> ADP [cytosol] + D-Alanyl-D-alanine [cytosol] + H+ [cytosol] + Phosphate [cytosol]
   Genes: (WP_007859197.1 and ABID13_RS12285 and WP_007861650.1 and ABID13_RS19740 and WP_082197739.1) or (WP_007859197.1 and ABID13_RS12285 and ABID13_RS21185 and ABID13_RS19740 and WP_082197739.1) or (ABID13_RS15910 and ABID13_RS12285 and ABID13_RS21185 and ABID13_RS19740 and WP_082197739.1) or (ABID13_RS15845 and ABID13_RS21175 and WP_007864481.1 and ABID13_RS14225 and ABID13_RS24350) or (ABID13_RS15840 and ABID13_RS21185 and ABID13_RS19740 and WP_007870408.1 and WP_082197739.1) or (ABID13_RS12285 and ABID13_RS21185 and ABID13_RS19745 and ABID13_RS19740 and WP_082197739.1) or (ABID13_RS12305 and ABID13_RS07230 and ABID13_RS14225 and ABID13_RS24350 and WP_082197739.1) or (ABID13_RS21175 and ABID13_RS07230 and WP_007864481.1 and ABID13_RS14225 and ABID13_RS24350) or (ABID13_RS21175 and ABID13_RS07230 and ABID13_RS14225 and ABID13_RS24350 and WP_082197739.1)

25. L-alanine transport in via sodium symport (periplasm)
   L-Alanine [periplasm] + Sodium [periplasm] -> L-Alanine [cytosol] + Sodium [cytosol]
   Genes: WP_007860164.1

26. D-allose transport via ABC system (periplasm)
   ATP [cytosol] + H2O [cytosol] + D-Allose [periplasm] -> ADP [cytosol] + D-Allose [cytosol] + H+ [cytosol] + Phosphate [cytosol]
   Genes: ABID13_RS06065 and alsC and alsB

27. Arsenite efflux via ATP hydrolysis (periplasm), EC 3.6.3.16
   Arsenite [cytosol] + ATP [cytosol] + H2O [cytosol] -> ADP [cytosol] + H+ [cytosol] + Phosphate [cytosol] + Arsenite [periplasm]

28. Arsenate reversible transport via symport (periplasm)
   H+ [periplasm] + Arsenate [periplasm] <-> Arsenate [cytosol] + H+ [cytosol]
   Genes: ABID13_RS24325

29. L-aspartate transport in via proton symport (periplasm)
   L-Aspartate [periplasm] + H+ [periplasm] -> L-Aspartate [cytosol] + H+ [cytosol]
   Genes: ABID13_RS02150 or ABID13_RS15815

30. Butyrate transport via proton symport, reversible (periplasm)
   Butyrate (n-C4:0) [periplasm] + H+ [periplasm] <-> Butyrate (n-C4:0) [cytosol] + H+ [cytosol]

31. Cellobiose transport via PEPPyr PTS
   Phosphoenolpyruvate [cytosol] + Cellobiose [extracellular space] -> Pyruvate [cytosol] + 6pgg c [cytosol]
   Genes: (ptsP and celB and ABID13_RS12500) or (ptsP and ABID13_RS17060 and ABID13_RS17070 and celB and ABID13_RS12500)

32. L-Cysteinylglycine (Cys-Gly) transport via ABC system (periplasm)
   ATP [cytosol] + H2O [cytosol] + Cys-Gly [periplasm] -> ADP [cytosol] + Cys-Gly [cytosol] + H+ [cytosol] + Phosphate [cytosol]
   Genes: (WP_007859197.1 and ABID13_RS12285 and WP_007861650.1 and ABID13_RS19740 and WP_082197739.1) or (WP_007859197.1 and ABID13_RS12285 and ABID13_RS21185 and ABID13_RS19740 and WP_082197739.1) or (ABID13_RS15910 and ABID13_RS12285 and ABID13_RS21185 and ABID13_RS19740 and WP_082197739.1) or (ABID13_RS15840 and ABID13_RS21185 and ABID13_RS19740 and WP_007870408.1 and WP_082197739.1) or (ABID13_RS12285 and ABID13_RS21185 and ABID13_RS19745 and ABID13_RS19740 and WP_082197739.1)

33. Citrate transport via succinate antiport (periplasm)
   Succinate [cytosol] + Citrate [periplasm] -> Citrate [cytosol] + Succinate [periplasm]
   Genes: WP_007866443.1

34. Succinate:fumarate antiporter (periplasm)
   Succinate [cytosol] + Fumarate [periplasm] <-> Fumarate [cytosol] + Succinate [periplasm]
   Genes: dcuC

35. CO2 transporter via diffusion (periplasm)
   CO2 [periplasm] <-> CO2 [cytosol]
   Genes: none (spontaneous)

36. Copper transport via ABC system (periplasm), EC 3.6.3.4
   ATP [cytosol] + H2O [cytosol] + Cu2+ [periplasm] -> ADP [cytosol] + Cu2+ [cytosol] + H+ [cytosol] + Phosphate [cytosol]
   Genes: WP_007858780.1 and WP_007858782.1 and WP_045092653.1

37. Cytidine transport in via proton symport (periplasm)
   Cytidine [periplasm] + H+ [periplasm] <-> Cytidine [cytosol] + H+ [cytosol]

38. D-arabinose transport via proton antiport (periplasm)
   H+ [periplasm] + D Arabinose [cytosol] -> H+ [cytosol] + D Arabinose [periplasm]
   Genes: WP_007858512.1

39. 2-dehydro-3-deoxy-D-gluconate transport via proton symport, reversible (periplasm)
   2-Dehydro-3-deoxy-D-gluconate [periplasm] + H+ [periplasm] <-> 2-Dehydro-3-deoxy-D-gluconate [cytosol] + H+ [cytosol]
   Genes: ABID13_RS10435

40. Ethanol reversible transport via diffusion (periplasm)
   Ethanol [periplasm] <-> Ethanol [cytosol]
   Genes: none (spontaneous)

41. Fatty-acid--CoA ligase (isobutanoate transport via vectoral Co-A coupling)
   ATP [cytosol] + Coenzyme A [cytosol] + H+ [periplasm] + Isobutyrate [periplasm] -> AMP [cytosol] + H+ [cytosol] + Diphosphate [cytosol] + Isobutyryl-CoA [cytosol]

42. Iron (II) transport via ABC system (GTP) (periplasm)
   GTP [cytosol] + H2O [cytosol] + Fe2+ [periplasm] -> Fe2+ [cytosol] + GDP [cytosol] + H+ [cytosol] + Phosphate [cytosol]
   Genes: obgE

43. Iron (III) transport via ABC system (GTP) (periplasm)
   GTP [cytosol] + H2O [cytosol] + Fe3+ [periplasm] -> Fe3+ [cytosol] + GDP [cytosol] + H+ [cytosol] + Phosphate [cytosol]
   Genes: obgE

44. Enterochelin transport2 via ABC system periplasm
   ATP [cytosol] + Enterochelin [cytosol] + H2O [cytosol] -> ADP [cytosol] + H+ [cytosol] + Phosphate [cytosol] + Enterochelin [periplasm]
   Genes: WP_007862922.1 or WP_007864734.1

45. Fructoselysine transport via proton symport (periplasm)
   Fructoselysine [periplasm] + H+ [periplasm] -> Fructoselysine [cytosol] + H+ [cytosol]
   Genes: ABID13_RS21740

46. Fumarate transport via proton symport (3 H) (periplasm)
   Fumarate [periplasm] + 3 H+ [periplasm] -> Fumarate [cytosol] + 3 H+ [cytosol]
   Genes: dcuC

47. D-galactose transport via ABC system (periplasm), EC 3.6.3.17
   ATP [cytosol] + H2O [cytosol] + D-Galactose [periplasm] -> ADP [cytosol] + D-Galactose [cytosol] + H+ [cytosol] + Phosphate [cytosol]
   Genes: (WP_007857962.1 and ABID13_RS13245 and ABID13_RS13250) or (ABID13_RS00260 and ABID13_RS00250 and ABID13_RS00245) or (WP_007863997.1 and ABID13_RS00250 and ABID13_RS00245) or (WP_007867900.1 and WP_007867902.1 and ABID13_RS13245 and ABID13_RS13250)

48. D-galacturonate transport via proton symport, reversible (periplasm)
   D-Galacturonate [periplasm] + H+ [periplasm] <-> D-Galacturonate [cytosol] + H+ [cytosol]

49. D-glucose transport via ABC system (periplasm), EC 3.6.3.17
   ATP [cytosol] + H2O [cytosol] + D-Glucose [periplasm] -> ADP [cytosol] + D-Glucose [cytosol] + H+ [cytosol] + Phosphate [cytosol]
   Genes: (ABID13_RS00260 and ABID13_RS00250 and ABID13_RS00245) or (WP_007863997.1 and ABID13_RS00250 and ABID13_RS00245)

50. D-gluconate transport via proton symport, reversible (periplasm)
   D-Gluconate [periplasm] + H+ [periplasm] <-> D-Gluconate [cytosol] + H+ [cytosol]
   Genes: WP_007864929.1 or ABID13_RS22250 or WP_085952465.1

51. L-glutamate transport via proton symport, reversible (periplasm)
   L-Glutamate [periplasm] + H+ [periplasm] <-> L-Glutamate [cytosol] + H+ [cytosol]
   Genes: ABID13_RS02150 or ABID13_RS15815

52. Glycerol transport via channel (periplasm)
   Glycerol [cytosol] <-> Glycerol [periplasm]
   Genes: none (spontaneous)

53. Glycine transport in via sodium symport (periplasm)
   Glycine [periplasm] + Sodium [periplasm] -> Glycine [cytosol] + Sodium [cytosol]
   Genes: WP_007860164.1

54. H2O transport via diffusion (periplasm)
   H2O [periplasm] <-> H2O [cytosol]
   Genes: none (spontaneous)

55. Hydrogen transport diffusion (periplasm)
   H2 [periplasm] <-> H2 [cytosol]
   Genes: none (spontaneous)

56. L-histidine transport via ABC system (periplasm), EC 3.6.3.21
   ATP [cytosol] + H2O [cytosol] + L-Histidine [periplasm] -> ADP [cytosol] + H+ [cytosol] + L-Histidine [cytosol] + Phosphate [cytosol]
   Genes: ABID13_RS25490 and ABID13_RS16985

57. L-isoleucine transport via ABC system (periplasm)
   ATP [cytosol] + H2O [cytosol] + L-Isoleucine [periplasm] -> ADP [cytosol] + H+ [cytosol] + L-Isoleucine [cytosol] + Phosphate [cytosol]
   Genes: (ABID13_RS03715 and ABID13_RS07620 and WP_007866556.1 and WP_007866557.1 and WP_007866558.1) or (WP_007862521.1 and ABID13_RS07620 and ABID13_RS07605 and WP_007866558.1 and ABID13_RS18355) or (ABID13_RS25280 and ABID13_RS11940 and ABID13_RS11945 and WP_007869672.1 and ABID13_RS18345) or (WP_007862663.1 and WP_007866556.1 and WP_007866557.1 and WP_007866558.1 and WP_007867312.1) or (WP_007862663.1 and WP_007866556.1 and WP_007866558.1 and WP_007867312.1 and ABID13_RS18355) or (ABID13_RS07620 and WP_007866556.1 and WP_007866558.1 and WP_007867312.1 and ABID13_RS18355)

58. Indole transport via proton symport, irreversible (periplasm)
   H+ [cytosol] + Indole [cytosol] -> H+ [periplasm] + Indole [periplasm]
   Genes: ABID13_RS20995 or ABID13_RS13110 or (ABID13_RS03425 and WP_007867849.1)

59. Na+/myo-inositol symporter (periplasm)
   Myo-Inositol [periplasm] + Sodium [periplasm] -> Myo-Inositol [cytosol] + Sodium [cytosol]
   Genes: WP_007861388.1

60. L-leucine transport via ABC system (periplasm)
   ATP [cytosol] + H2O [cytosol] + L-Leucine [periplasm] -> ADP [cytosol] + H+ [cytosol] + L-Leucine [cytosol] + Phosphate [cytosol]
   Genes: (ABID13_RS03715 and WP_007866556.1 and WP_007866557.1 and WP_007866558.1) or (ABID13_RS03715 and ABID13_RS07620 and WP_007866556.1 and WP_007866557.1 and WP_007866558.1) or (WP_007862521.1 and ABID13_RS07620 and ABID13_RS07605 and WP_007866558.1 and ABID13_RS18355) or (ABID13_RS25280 and ABID13_RS11940 and ABID13_RS11945 and WP_007869672.1 and ABID13_RS18345) or (WP_007862663.1 and WP_007866556.1 and WP_007866557.1 and WP_007866558.1 and WP_007867312.1) or (WP_007862663.1 and WP_007866556.1 and WP_007866558.1 and WP_007867312.1 and ABID13_RS18355) or (ABID13_RS07620 and WP_007866556.1 and WP_007866558.1 and WP_007867312.1 and ABID13_RS18355)

61. L-lysine transport via ABC system (periplasm), EC 3.6.3.21
   ATP [cytosol] + H2O [cytosol] + L-Lysine [periplasm] -> ADP [cytosol] + H+ [cytosol] + L-Lysine [cytosol] + Phosphate [cytosol]
   Genes: ABID13_RS25490 and ABID13_RS16985

62. Melibiose transport in via symport (periplasm)
   H+ [periplasm] + Melibiose [periplasm] -> H+ [cytosol] + Melibiose [cytosol]
   Genes: WP_007870208.1

63. Methanol reversible transport via diffusion (periplasm)
   Methanol [periplasm] <-> Methanol [cytosol]
   Genes: none (spontaneous)

64. Methanesulfonate transport via ABC system (periplasm)
   ATP [cytosol] + H2O [cytosol] + Methanesulfonate [periplasm] -> ADP [cytosol] + H+ [cytosol] + Methanesulfonate [cytosol] + Phosphate [cytosol]
   Genes: WP_007862588.1 and ABID13_RS26340 and WP_007870251.1

65. Nitrate transport in via proton symport (periplasm)
   H+ [periplasm] + Nitrate [periplasm] -> H+ [cytosol] + Nitrate [cytosol]

66. Oxalate:Formate antiporter (periplasm)
   Formate [cytosol] + Oxalate [periplasm] <-> Oxalate [cytosol] + Formate [periplasm]
   Genes: WP_007860822.1

67. Phosphatidate transport via ABC system (n-C14:1, periplasm)
   ATP [cytosol] + H2O [cytosol] + 1,2-ditetradec-7-enoyl-sn-glycerol 3-phosphate [cytosol] -> ADP [cytosol] + H+ [cytosol] + Phosphate [cytosol] + 1,2-ditetradec-7-enoyl-sn-glycerol 3-phosphate [periplasm]
   Genes: WP_007862241.1 or WP_007863595.1 or ABID13_RS01080

68. Phosphatidate transport via ABC system (n-C16:0, periplasm)
   ATP [cytosol] + H2O [cytosol] + 1,2-dihexadecanoyl-sn-glycerol 3-phosphate [cytosol] -> ADP [cytosol] + H+ [cytosol] + Phosphate [cytosol] + 1,2-dihexadecanoyl-sn-glycerol 3-phosphate [periplasm]
   Genes: WP_007862241.1 or WP_007863595.1 or ABID13_RS01080

69. Phosphatidate transport via ABC system (n-C18:0, periplasm)
   ATP [cytosol] + H2O [cytosol] + 1,2-dioctadecanoyl-sn-glycerol 3-phosphate [cytosol] -> ADP [cytosol] + H+ [cytosol] + Phosphate [cytosol] + 1,2-dioctadecanoyl-sn-glycerol 3-phosphate [periplasm]
   Genes: WP_007862241.1 or WP_007863595.1 or ABID13_RS01080

70. Phenylacetic acid transport via sodium symport MSF
   Sodium [periplasm] + Phenylacetic acid [periplasm] <-> Sodium [cytosol] + Phenylacetic acid [cytosol]

71. Phosphatidylethanolamine transport via ABC system (n-C12:0, periplasm)
   ATP [cytosol] + H2O [cytosol] + Phosphatidylethanolamine (didodecanoyl, n-C12:0) [cytosol] -> ADP [cytosol] + H+ [cytosol] + Phosphate [cytosol] + Phosphatidylethanolamine (didodecanoyl, n-C12:0) [periplasm]
   Genes: WP_007862241.1 or WP_007863595.1 or ABID13_RS01080

72. Phosphatidylethanolamine transport via ABC system (n-C14:0, periplasm)
   ATP [cytosol] + H2O [cytosol] + Phosphatidylethanolamine (ditetradecanoyl, n-C14:0) [cytosol] -> ADP [cytosol] + H+ [cytosol] + Phosphate [cytosol] + Phosphatidylethanolamine (ditetradecanoyl, n-C14:0) [periplasm]
   Genes: WP_007862241.1 or WP_007863595.1 or ABID13_RS01080

73. Phosphatidylethanolamine transport via ABC system (n-C14:1, periplasm)
   ATP [cytosol] + H2O [cytosol] + Phosphatidylethanolamine (ditetradec-7-enoyl, n-C14:1) [cytosol] -> ADP [cytosol] + H+ [cytosol] + Phosphate [cytosol] + Phosphatidylethanolamine (ditetradec-7-enoyl, n-C14:1) [periplasm]
   Genes: WP_007862241.1 or WP_007863595.1 or ABID13_RS01080

74. Phosphatidylethanolamine transport via ABC system (n-C16:0, periplasm)
   ATP [cytosol] + H2O [cytosol] + Phosphatidylethanolamine (dihexadecanoyl, n-C16:0) [cytosol] -> ADP [cytosol] + H+ [cytosol] + Phosphate [cytosol] + Phosphatidylethanolamine (dihexadecanoyl, n-C16:0) [periplasm]
   Genes: WP_007862241.1 or WP_007863595.1 or ABID13_RS01080

75. Phosphatidylethanolamine transport via ABC system (n-C16:1, periplasm)
   ATP [cytosol] + H2O [cytosol] + Phosphatidylethanolamine (dihexadec-9enoyl, n-C16:1) [cytosol] -> ADP [cytosol] + H+ [cytosol] + Phosphate [cytosol] + Phosphatidylethanolamine (dihexadec-9enoyl, n-C16:1) [periplasm]
   Genes: WP_007862241.1 or WP_007863595.1 or ABID13_RS01080

76. Phosphatidylethanolamine transport via ABC system (n-C18:0, periplasm)
   ATP [cytosol] + H2O [cytosol] + Phosphatidylethanolamine (dioctadecanoyl, n-C18:0) [cytosol] -> ADP [cytosol] + H+ [cytosol] + Phosphate [cytosol] + Phosphatidylethanolamine (dioctadecanoyl, n-C18:0) [periplasm]
   Genes: WP_007862241.1 or WP_007863595.1 or ABID13_RS01080

77. Phosphatidylethanolamine transport via ABC system (n-C18:1, periplasm)
   ATP [cytosol] + H2O [cytosol] + Phosphatidylethanolamine (dioctadec-11-enoyl, n-C18:1) [cytosol] -> ADP [cytosol] + H+ [cytosol] + Phosphate [cytosol] + Phosphatidylethanolamine (dioctadec-11-enoyl, n-C18:1) [periplasm]
   Genes: WP_007862241.1 or WP_007863595.1 or ABID13_RS01080

78. Phosphatidylglycerol transport via ABC system (n-C12:0, periplasm)
   ATP [cytosol] + H2O [cytosol] + Phosphatidylglycerol (didodecanoyl, n-C12:0) [cytosol] -> ADP [cytosol] + H+ [cytosol] + Phosphate [cytosol] + Phosphatidylglycerol (didodecanoyl, n-C12:0) [periplasm]
   Genes: WP_007862241.1 or WP_007863595.1 or ABID13_RS01080

79. Phosphatidylglycerol transport via ABC system (n-C14:0, periplasm)
   ATP [cytosol] + H2O [cytosol] + Phosphatidylglycerol (ditetradecanoyl, n-C14:0) [cytosol] -> ADP [cytosol] + H+ [cytosol] + Phosphate [cytosol] + Phosphatidylglycerol (ditetradecanoyl, n-C14:0) [periplasm]
   Genes: WP_007862241.1 or WP_007863595.1 or ABID13_RS01080

80. Phosphatidylglycerol transport via ABC system (n-C14:1, periplasm)
   ATP [cytosol] + H2O [cytosol] + Phosphatidylglycerol (ditetradec-7-enoyl, n-C14:1) [cytosol] -> ADP [cytosol] + H+ [cytosol] + Phosphate [cytosol] + Phosphatidylglycerol (ditetradec-7-enoyl, n-C14:1) [periplasm]
   Genes: WP_007862241.1 or WP_007863595.1 or ABID13_RS01080

81. Phosphatidylglycerol transport via ABC system (n-C16:0, periplasm)
   ATP [cytosol] + H2O [cytosol] + Phosphatidylglycerol (dihexadecanoyl, n-C16:0) [cytosol] -> ADP [cytosol] + H+ [cytosol] + Phosphate [cytosol] + Phosphatidylglycerol (dihexadecanoyl, n-C16:0) [periplasm]
   Genes: WP_007862241.1 or WP_007863595.1 or ABID13_RS01080

82. Phosphatidylglycerol transport via ABC system (n-C16:1, periplasm)
   ATP [cytosol] + H2O [cytosol] + Phosphatidylglycerol (dihexadec-9-enoyl, n-C16:1) [cytosol] -> ADP [cytosol] + H+ [cytosol] + Phosphate [cytosol] + Phosphatidylglycerol (dihexadec-9-enoyl, n-C16:1) [periplasm]
   Genes: WP_007862241.1 or WP_007863595.1 or ABID13_RS01080

83. Phosphatidylglycerol transport via ABC system (n-C18:0, periplasm)
   ATP [cytosol] + H2O [cytosol] + Phosphatidylglycerol (dioctadecanoyl, n-C18:0) [cytosol] -> ADP [cytosol] + H+ [cytosol] + Phosphate [cytosol] + Phosphatidylglycerol (dioctadecanoyl, n-C18:0) [periplasm]
   Genes: WP_007862241.1 or WP_007863595.1 or ABID13_RS01080

84. Phosphatidylglycerol transport via ABC system (n-C18:1, periplasm)
   ATP [cytosol] + H2O [cytosol] + Phosphatidylglycerol (dioctadec-11-enoyl, n-C18:1) [cytosol] -> ADP [cytosol] + H+ [cytosol] + Phosphate [cytosol] + Phosphatidylglycerol (dioctadec-11-enoyl, n-C18:1) [periplasm]
   Genes: WP_007862241.1 or WP_007863595.1 or ABID13_RS01080

85. Phosphatidylglycerophosphate transport via ABC system (n-C12:0, periplasm)
   ATP [cytosol] + H2O [cytosol] + Phosphatidylglycerophosphate (didodecanoyl, n-C12:0) [cytosol] -> ADP [cytosol] + H+ [cytosol] + Phosphate [cytosol] + Phosphatidylglycerophosphate (didodecanoyl, n-C12:0) [periplasm]
   Genes: WP_007862241.1 or WP_007863595.1 or ABID13_RS01080

86. Phosphatidylglycerophosphate transport via ABC system (n-C14:0, periplasm)
   ATP [cytosol] + H2O [cytosol] + Phosphatidylglycerophosphate (ditetradecanoyl, n-C14:0) [cytosol] -> ADP [cytosol] + H+ [cytosol] + Phosphate [cytosol] + Phosphatidylglycerophosphate (ditetradecanoyl, n-C14:0) [periplasm]
   Genes: WP_007862241.1 or WP_007863595.1 or ABID13_RS01080

87. Phosphatidylglycerophosphate transport via ABC system (n-C14:1, periplasm)
   ATP [cytosol] + H2O [cytosol] + Phosphatidylglycerophosphate (ditetradec-7-enoyl, n-C14:1) [cytosol] -> ADP [cytosol] + H+ [cytosol] + Phosphate [cytosol] + Phosphatidylglycerophosphate (ditetradec-7-enoyl, n-C14:1) [periplasm]
   Genes: WP_007862241.1 or WP_007863595.1 or ABID13_RS01080

88. Phosphatidylglycerophosphate transport via ABC system (n-C16:0, periplasm)
   ATP [cytosol] + H2O [cytosol] + Phosphatidylglycerophosphate (dihexadecanoyl, n-C16:0) [cytosol] -> ADP [cytosol] + H+ [cytosol] + Phosphate [cytosol] + Phosphatidylglycerophosphate (dihexadecanoyl, n-C16:0) [periplasm]
   Genes: WP_007862241.1 or WP_007863595.1 or ABID13_RS01080

89. Phosphatidylglycerophosphate transport via ABC system (n-C16:1, periplasm)
   ATP [cytosol] + H2O [cytosol] + Phosphatidylglycerophosphate (dihexadec-9-enoyl, n-C16:1) [cytosol] -> ADP [cytosol] + H+ [cytosol] + Phosphate [cytosol] + Phosphatidylglycerophosphate (dihexadec-9-enoyl, n-C16:1) [periplasm]
   Genes: WP_007862241.1 or WP_007863595.1 or ABID13_RS01080

90. Phosphatidylglycerophosphate transport via ABC system (n-C18:0, periplasm)
   ATP [cytosol] + H2O [cytosol] + Phosphatidylglycerophosphate (dioctadecanoyl, n-C18:0) [cytosol] -> ADP [cytosol] + H+ [cytosol] + Phosphate [cytosol] + Phosphatidylglycerophosphate (dioctadecanoyl, n-C18:0) [periplasm]
   Genes: WP_007862241.1 or WP_007863595.1 or ABID13_RS01080

91. Phosphatidylglycerophosphate transport via ABC system (n-C18:1, periplasm)
   ATP [cytosol] + H2O [cytosol] + Phosphatidylglycerophosphate (dioctadec-11-enoyl, n-C18:1) [cytosol] -> ADP [cytosol] + H+ [cytosol] + Phosphate [cytosol] + Phosphatidylglycerophosphate (dioctadec-11-enoyl, n-C18:1) [periplasm]
   Genes: WP_007862241.1 or WP_007863595.1 or ABID13_RS01080

92. Inorganic diphosphatase (one proton translocation) (periplasm), EC 3.6.1.1
   H2O [cytosol] + Diphosphate [cytosol] -> 2 Phosphate [cytosol] + H+ [periplasm]
   Genes: ABID13_RS04710

93. Na+/Propionate symporter (periplasm)
   Sodium [periplasm] + Propionate (n-C3:0) [periplasm] -> Sodium [cytosol] + Propionate (n-C3:0) [cytosol]
   Genes: WP_007861708.1

94. Na+/Proline-L symporter (periplasm)
   Sodium [periplasm] + L-Proline [periplasm] -> Sodium [cytosol] + L-Proline [cytosol]
   Genes: WP_007861708.1

95. Putrescine transport via ABC system (periplasm), EC 3.6.3.31
   ATP [cytosol] + H2O [cytosol] + Putrescine [periplasm] -> ADP [cytosol] + H+ [cytosol] + Phosphate [cytosol] + Putrescine [cytosol]
   Genes: WP_007869011.1 or (WP_007861701.1 and WP_007862568.1 and WP_007862571.1 and WP_007869011.1) or (WP_007862063.1 and ABID13_RS09350 and ABID13_RS09355 and WP_007862131.1) or (ABID13_RS09350 and ABID13_RS09355 and WP_007862131.1 and WP_007869011.1)

96. D-ribose transport via ABC system (periplasm), EC 3.6.3.17
   ATP [cytosol] + H2O [cytosol] + D-Ribose [periplasm] -> ADP [cytosol] + H+ [cytosol] + Phosphate [cytosol] + D-Ribose [cytosol]
   Genes: WP_007866336.1 or (WP_007857962.1 and ABID13_RS13245 and ABID13_RS13250) or (WP_007867902.1 and ABID13_RS13245 and ABID13_RS13250) or (ABID13_RS06065 and alsC and alsB) or (WP_007867900.1 and WP_007867902.1 and ABID13_RS13245 and ABID13_RS13250)

97. Sucrose transport via PEP:Pyr  (periplasm)
   Phosphoenolpyruvate [cytosol] + Sucrose [periplasm] -> Pyruvate [cytosol] + Sucrose 6-phosphate [cytosol]
   Genes: WP_007861581.1

98. Taurine transport via ABC system (periplasm), EC 3.6.3.36
   ATP [cytosol] + H2O [cytosol] + Taurine [periplasm] -> ADP [cytosol] + H+ [cytosol] + Phosphate [cytosol] + Taurine [cytosol]
   Genes: (WP_007859544.1 and WP_007862588.1 and ABID13_RS12780) or (WP_007859544.1 and ABID13_RS13035 and ABID13_RS12780)

99. L-threonine transport via ABC system (periplasm)
   ATP [cytosol] + H2O [cytosol] + L-Threonine [periplasm] -> ADP [cytosol] + H+ [cytosol] + Phosphate [cytosol] + L-Threonine [cytosol]
   Genes: (ABID13_RS03715 and ABID13_RS07620 and WP_007866556.1 and WP_007866557.1 and WP_007866558.1) or (WP_007862521.1 and ABID13_RS07620 and ABID13_RS07605 and WP_007866558.1 and ABID13_RS18355) or (WP_007862663.1 and WP_007866556.1 and WP_007866557.1 and WP_007866558.1 and WP_007867312.1) or (WP_007862663.1 and WP_007866556.1 and WP_007866558.1 and WP_007867312.1 and ABID13_RS18355) or (ABID13_RS07620 and WP_007866556.1 and WP_007866558.1 and WP_007867312.1 and ABID13_RS18355)

100. L-tyrosine reversible transport via proton symport (periplasm)
   H+ [periplasm] + L-Tyrosine [periplasm] <-> H+ [cytosol] + L-Tyrosine [cytosol]
   Genes: WP_007866217.1

101. UHBZ1t LPAREN pp RPAREN
   H+ [periplasm] + 4-Hydroxybenzoate [periplasm] <-> 4-Hydroxybenzoate [cytosol] + H+ [cytosol]

102. Uracil transport in via proton symport (periplasm)
   H+ [periplasm] + Uracil [periplasm] -> H+ [cytosol] + Uracil [cytosol]
   Genes: uraA

103. L-valine transport via ABC system (periplasm)
   ATP [cytosol] + H2O [cytosol] + L-Valine [periplasm] -> ADP [cytosol] + H+ [cytosol] + Phosphate [cytosol] + L-Valine [cytosol]
   Genes: (ABID13_RS03715 and ABID13_RS07620 and WP_007866556.1 and WP_007866557.1 and WP_007866558.1) or (WP_007862521.1 and ABID13_RS07620 and ABID13_RS07605 and WP_007866558.1 and ABID13_RS18355) or (ABID13_RS25280 and ABID13_RS11940 and ABID13_RS11945 and WP_007869672.1 and ABID13_RS18345) or (WP_007862663.1 and WP_007866556.1 and WP_007866557.1 and WP_007866558.1 and WP_007867312.1) or (WP_007862663.1 and WP_007866556.1 and WP_007866558.1 and WP_007867312.1 and ABID13_RS18355) or (ABID13_RS07620 and WP_007866556.1 and WP_007866558.1 and WP_007867312.1 and ABID13_RS18355)

104. D-xylose transport via ABC system (periplasm)
   ATP [cytosol] + H2O [cytosol] + D-Xylose [periplasm] -> ADP [cytosol] + H+ [cytosol] + Phosphate [cytosol] + D-Xylose [cytosol]
   Genes: mmsB and mmsA and ABID13_RS16120

105. L-xylulose transport in via proton symport (periplasm)
   H+ [periplasm] + L-Xylulose [periplasm] -> H+ [cytosol] + L-Xylulose [cytosol]
   Genes: WP_007862696.1 and ABID13_RS18120 and ABID13_RS06170

106. L-arginine transport via ABC system (periplasm), EC 3.6.3.21
   ATP [cytosol] + H2O [cytosol] + L-Arginine [periplasm] -> ADP [cytosol] + L-Arginine [cytosol] + H+ [cytosol] + Phosphate [cytosol]
   Genes: ABID13_RS25490 and ABID13_RS16985

107. Arginine/agmatine antiport (periplasm)
   Agmatine [cytosol] + L-Arginine [periplasm] <-> L-Arginine [cytosol] + Agmatine [periplasm]
   Genes: WP_082197723.1

108. L-arginine transport out via proton antiport (cytoplasm to periplasm)
   L-Arginine [cytosol] + H+ [periplasm] -> H+ [cytosol] + L-Arginine [periplasm]

109. L-cysteine uptake via ABC system (periplasm), EC 3.6.3.21
   ATP [cytosol] + H2O [cytosol] + L-Cysteine [periplasm] -> ADP [cytosol] + L-Cysteine [cytosol] + H+ [cytosol] + Phosphate [cytosol]
   Genes: ABID13_RS09090 and ABID13_RS09095 and WP_007862045.1

110. L-cysteine export via facilitated transport
   L-Cysteine [cytosol] -> L-Cysteine [periplasm]
   Genes: ABID13_RS24795 or WP_007862914.1 or WP_007870197.1

111. Glutathione export via ABC system (cytoplasm to periplasm)
   ATP [cytosol] + Reduced glutathione [cytosol] + H2O [cytosol] -> ADP [cytosol] + H+ [cytosol] + Phosphate [cytosol] + Reduced glutathione [periplasm]

112. Reduced glutathione via ABC system (periplasm)
   ATP [cytosol] + H2O [cytosol] + Reduced glutathione [periplasm] -> ADP [cytosol] + Reduced glutathione [cytosol] + H+ [cytosol] + Phosphate [cytosol]
   Genes: (WP_007859197.1 and WP_007860891.1 and ABID13_RS21170 and ABID13_RS19740) or (WP_007859197.1 and ABID13_RS21170 and ABID13_RS19740 and ABID13_RS14225) or (WP_007859197.1 and ABID13_RS19740 and ABID13_RS14225 and WP_007866889.1)

113. Spermidine transport via ABC system (periplasm), EC 3.6.3.31
   ATP [cytosol] + H2O [cytosol] + Spermidine [periplasm] -> ADP [cytosol] + H+ [cytosol] + Phosphate [cytosol] + Spermidine [cytosol]
   Genes: (WP_007861701.1 and WP_007862568.1 and WP_007862571.1 and WP_007869011.1) or (WP_007862063.1 and ABID13_RS09350 and ABID13_RS09355 and WP_007862131.1) or (ABID13_RS09350 and ABID13_RS09355 and WP_007862131.1 and WP_007869011.1)

114. Spermidine transport out via proton antiport (periplasm)
   Spermidine [cytosol] + H+ [periplasm] -> H+ [cytosol] + Spermidine [periplasm]

Subsystem: Transport, Inner Membrane